AGORA2 Lachnospiraceae nov ERR1022433: genome-scale metabolic model of Lachnospiraceae nov ERR1022433 (version 2.01)
AGORA2 reconstructs the metabolism of human-associated microbes: drafts from KBase/ModelSEED refined with the DEMETER pipeline (Heinken et al. 2023, PMID 36658342).

The model has 1112 reactions, 1040 metabolites and 1050 genes. Metabolites by compartment: cytoplasm 926, extracellular 114.
Reactions are grouped by the subsystem they have in other AGORA2 strains.

Subsystems (reactions, genes):
- Glycerophospholipid metabolism: 161, 32
- Transport, extracellular: 124, 235
- Exchange/demand reaction: 123, 108
- Fatty acid synthesis: 96, 15
- Nucleotide interconversion: 47, 40
- Cell wall biosynthesis: 43, 26
- Glycolysis/gluconeogenesis: 31, 52
- Vitamin B12 metabolism: 28, 15
- Valine, leucine, and isoleucine metabolism: 24, 15
- Pentose phosphate pathway: 24, 81
- Folate metabolism: 20, 16
- Methionine and cysteine metabolism: 19, 16
- Aminosugar metabolism: 18, 27
- Peptide metabolism: 18, 3
- Pyruvate metabolism: 17, 72
- Starch and sucrose metabolism: 16, 20
- Glycine, serine, alanine, and threonine metabolism: 16, 33
- Pyrimidine catabolism: 16, 12
- Terpenoid backbone biosynthesis: 14, 9
- Arginine and proline metabolism: 13, 16
- Ubiquinone and other terpenoid-quinone biosynthesis: 13, 1
- Pyrimidine synthesis: 12, 19
- Fructose and mannose metabolism: 12, 42
- NAD metabolism: 12, 9
- Purine catabolism: 11, 18
- Purine synthesis: 11, 10
- Histidine metabolism: 11, 15
- Phenylalanine metabolism: 11, 15
- Glyoxylate and dicarboxylate metabolism: 11, 17
- Tryptophan metabolism: 8, 7
- Galactose metabolism: 8, 22
- CoA synthesis: 7, 5
- Pentose and glucuronate interconversions: 6, 14
- Urea cycle: 6, 10
- Alanine and aspartate metabolism: 6, 9
- Citric acid cycle: 6, 6
- Propanoate metabolism: 5, 26
- Lysine metabolism: 5, 6
- Vitamin B6 metabolism: 5, 5
- Plant polysaccharide degradation: 5, 16
- Heme synthesis: 5, 5
- Glutamate metabolism: 5, 11
- Butanoate metabolism: 4, 4
- Cholesterol metabolism: 4, 3
- Vitamin B2 metabolism: 4, 6
- Unassigned: 4, 4
- Beta-alanine metabolism: 3, 5
- Respiration: 3, 10
- Lipopolysaccharide biosynthesis: 3, 6
- Nucleotide salvage pathway: 3, 2
- Inositol phosphate metabolism: 3, 2
- Tyrosine metabolism: 3, 7
- Thiamine metabolism: 3, 7
- Fatty acid oxidation: 2, 3
- Glutathione metabolism: 2, 3
- Nucleotide sugar metabolism: 2, 2
- tRNA Charging: 2, 2
- Biosynthesis of siderophore group nonribosomal peptides: 2, 2
- ROS detoxification: 2, 4
- Carbon fixation pathways in prokaryotes: 1, 1
- Aminobenzoate degradation: 1, 1
- Methane metabolism: 1, 3
- Ascorbate and aldarate metabolism: 1, 1
- Biotin metabolism: 1, 3
- Benzoate degradation: 1, 2
- Tetrahydrobiopterin metabolism: 1, 1
- Squalene and cholesterol synthesis: 1, 1
- Naphthalene degradation: 1, 1
- Oxidative phosphorylation: 1, 1
- Lipoate metabolism: 1, 1
- Selenoamino acid metabolism: 1, 1
- Sulfur metabolism: 1, 2
- Reactions with no subsystem: 1, 0